A KEGG organism pathway
Organism: Sanguibacter sp. HDW7 (Prokaryotes > Bacteria > Actinomycetota > Sanguibacter)
Genes are placed on KEGG's reference pathway by orthology. The organism may not use every step.

[Reaction sequence 1]
1) D-Glyceraldehyde 3-phosphate + Pyruvate <=> 1-Deoxy-D-xylulose 5-phosphate. Pyruvate + D-Glyceraldehyde 3-phosphate <=> 1-Deoxy-D-xylulose 5-phosphate + CO2 (R05636, EC 2.2.1.7). Catalysed by 1-deoxy-D-xylulose-5-phosphate synthase: dxs (G7063_08430).
2) 1-Deoxy-D-xylulose 5-phosphate => 2-C-Methyl-D-erythritol 4-phosphate. 2-C-Methyl-D-erythritol 4-phosphate + NADP+ <=> 1-Deoxy-D-xylulose 5-phosphate + NADPH + H+ (R05688, EC 1.1.1.267). Catalysed by 1-deoxy-D-xylulose-5-phosphate reductoisomerase: G7063_06065.
3) 2-C-Methyl-D-erythritol 4-phosphate => 4-(Cytidine 5'-diphospho)-2-C-methyl-D-erythritol. 2-C-Methyl-D-erythritol 4-phosphate + CTP <=> 4-(Cytidine 5'-diphospho)-2-C-methyl-D-erythritol + Diphosphate (R05633, EC 2.7.7.60). Catalysed by 2-C-methyl-D-erythritol 4-phosphate cytidylyltransferase: G7063_03905, G7063_12615.
4) 4-(Cytidine 5'-diphospho)-2-C-methyl-D-erythritol => 2-Phospho-4-(cytidine 5'-diphospho)-2-C-methyl-D-erythritol. 4-(Cytidine 5'-diphospho)-2-C-methyl-D-erythritol + ATP <=> 2-Phospho-4-(cytidine 5'-diphospho)-2-C-methyl-D-erythritol + ADP (R05634, EC 2.7.1.148). Catalysed by 4-diphosphocytidyl-2-C-methyl-D-erythritol kinase: G7063_11745.
5) 2-Phospho-4-(cytidine 5'-diphospho)-2-C-methyl-D-erythritol => 2-C-Methyl-D-erythritol 2,4-cyclodiphosphate. 2-Phospho-4-(cytidine 5'-diphospho)-2-C-methyl-D-erythritol <=> 2-C-Methyl-D-erythritol 2,4-cyclodiphosphate + CMP (R05637, EC 4.6.1.12). Catalysed by 2-C-methyl-D-erythritol 2,4-cyclodiphosphate synthase: G7063_12610.
6) 2-C-Methyl-D-erythritol 2,4-cyclodiphosphate => 1-Hydroxy-2-methyl-2-butenyl 4-diphosphate. 2-C-Methyl-D-erythritol 2,4-cyclodiphosphate + 2 Reduced ferredoxin <=> 1-Hydroxy-2-methyl-2-butenyl 4-diphosphate + H2O + 2 Oxidized ferredoxin (R08689, EC 1.17.7.1). Catalysed by (E)-4-hydroxy-3-methylbut-2-enyl-diphosphate synthase: ispG (G7063_06075). Alternatively: 1-Hydroxy-2-methyl-2-butenyl 4-diphosphate + H2O + Oxidized flavodoxin <=> 2-C-Methyl-D-erythritol 2,4-cyclodiphosphate + Reduced flavodoxin (R10859, EC 1.17.7.3). Catalysed by (E)-4-hydroxy-3-methylbut-2-enyl-diphosphate synthase: ispG.
7) 1-Hydroxy-2-methyl-2-butenyl 4-diphosphate => Isopentenyl diphosphate. 1-Hydroxy-2-methyl-2-butenyl 4-diphosphate + 2 Reduced ferredoxin + 2 H+ <=> Isopentenyl diphosphate + 2 Oxidized ferredoxin + H2O (R05884, EC 1.17.7.4). Catalysed by 4-hydroxy-3-methylbut-2-en-1-yl diphosphate reductase: G7063_10965.
8) Isopentenyl diphosphate <=> Dimethylallyl diphosphate (R01123, EC 5.3.3.2). Catalysed by isopentenyl-diphosphate Delta-isomerase: idi (G7063_11875).

[Reaction sequence 2]
1) Dimethylallyl diphosphate + Isopentenyl diphosphate => Geranyl diphosphate. Dimethylallyl diphosphate + Isopentenyl diphosphate <=> Diphosphate + Geranyl diphosphate (R01658, EC 2.5.1.1). Catalysed by geranylgeranyl diphosphate synthase, type I: G7063_08700; geranylgeranyl diphosphate synthase, type II: G7063_11870.
2) Geranyl diphosphate + Isopentenyl diphosphate => trans,trans-Farnesyl diphosphate. Geranyl diphosphate + Isopentenyl diphosphate <=> Diphosphate + trans,trans-Farnesyl diphosphate (R02003, EC 2.5.1.10). Catalysed by geranylgeranyl diphosphate synthase, type I: G7063_08700; geranylgeranyl diphosphate synthase, type II: G7063_11870.
3) trans,trans-Farnesyl diphosphate + Isopentenyl diphosphate => Geranylgeranyl diphosphate. trans,trans-Farnesyl diphosphate + Isopentenyl diphosphate <=> Diphosphate + Geranylgeranyl diphosphate (R02061, EC 2.5.1.29). Catalysed by geranylgeranyl diphosphate synthase, type I: G7063_08700; geranylgeranyl diphosphate synthase, type II: G7063_11870.

[Further reactions]
  Acetyl-CoA <=> Acetoacetyl-CoA. 2 Acetyl-CoA <=> CoA + Acetoacetyl-CoA (R00238, EC 2.3.1.9). Catalysed by acetyl-CoA C-acetyltransferase: G7063_13505.
  Geranyl diphosphate + Isopentenyl diphosphate => 2-cis,6-trans-Farnesyl diphosphate. Geranyl diphosphate + Isopentenyl diphosphate <=> 2-cis,6-trans-Farnesyl diphosphate + Diphosphate (R08528, EC 2.5.1.68). Catalysed by short-chain Z-isoprenyl diphosphate synthase: G7063_11410.
  1-Hydroxy-2-methyl-2-butenyl 4-diphosphate => Dimethylallyl diphosphate. Dimethylallyl diphosphate + 2 Oxidized ferredoxin + H2O <=> 1-Hydroxy-2-methyl-2-butenyl 4-diphosphate + 2 Reduced ferredoxin + 2 H+ (R08210, EC 1.17.7.4). Catalysed by 4-hydroxy-3-methylbut-2-en-1-yl diphosphate reductase: G7063_10965.
  trans,trans-Farnesyl diphosphate => di-trans,poly-cis-Undecaprenyl diphosphate. trans,trans-Farnesyl diphosphate + 8 Isopentenyl diphosphate <=> di-trans,poly-cis-Undecaprenyl diphosphate + 8 Diphosphate (R06447, EC 2.5.1.31). Catalysed by undecaprenyl diphosphate synthase: G7063_09335.

Name of this pathway: Terpenoid backbone biosynthesis - Sanguibacter sp. HDW7
KEGG pathway sanw00900
Class: Metabolism > Metabolism of terpenoids and polyketides

[Modules complete in this genome]
  C10-C20 isoprenoid biosynthesis, bacteria (M00364)
  C10-C20 isoprenoid biosynthesis, archaea (M00365)
  C5 isoprenoid biosynthesis, non-mevalonate pathway (M00096)
